A KEGG organism pathway
Organism: Anguilla rostrata (American eel) (Eukaryotes > Animals > Fishes > other Teleostei)
The steps and any description are KEGG's general ones. This genome's genes are matched to them by orthology.

[Interactions and regulation (reference wiring, genes placed by orthology)]
  cubn binds amn.
  Cyanocobalamin/Methylcobalamin/Cobamide coenzyme binds cubn.
  Cyanocobalamin/Methylcobalamin/Cobamide coenzyme binds mmachc.
  tcn2 binds Cyanocobalamin/Methylcobalamin/Cobamide coenzyme.

[Genes]
  lrata (135254820): phosphatidylcholine-retinol O-acyltransferase [K00678; EC 2.3.1.135]
  si:dkey-30k22.5 (135254822): phosphatidylcholine-retinol O-acyltransferase [K00678; EC 2.3.1.135]
  lratb.2 (135258618): phosphatidylcholine-retinol O-acyltransferase [K00678; EC 2.3.1.135]
  135259757: phosphatidylcholine-retinol O-acyltransferase [K00678; EC 2.3.1.135]
  abcd4 (135257145): ATP-binding cassette, subfamily D (ALD), member 4 [K05678; EC 7.6.2.8]
  135236199: apolipoprotein A-I [K08757]
  135234634: apolipoprotein A-IV-like [K08760]
  135234673: apolipoprotein A-IV-like [K08760]
  135234685: apolipoprotein A-IV-like [K08760]
  zgc:162608 (135236419): apolipoprotein A-IV isoform X1 [K08760]
  scarb1 (135239331): scavenger receptor class B, member 1 [K13885]
  slc5a6a (135257486): solute carrier family 5 (sodium-dependent multivitamin transporter), member 6 [K14386]
  apoba (135236811): apolipoprotein B [K14462]
  slc19a1 (135240539): solute carrier family 19 (folate transporter), member 1 [K14609]
  slc19a3a (135236465): solute carrier family 19 (thiamine transporter), member 2/3 [K14610]
  slc19a2 (135240633): solute carrier family 19 (thiamine transporter), member 2/3 [K14610]
  slc23a4 (135259062): solute carrier family 23 (nucleobase transporter), member 1 [K14611]
  si:dkey-106n21.1 (135259102): solute carrier family 23 (nucleobase transporter), member 1 [K14611]
  slc23a1 (135263651): solute carrier family 23 (nucleobase transporter), member 1 [K14611]
  zgc:174356 (135253637): MFS transporter, PCFT/HCP family, solute carrier family 46 (folate transporter), member 1 [K14613]
  slc46a1 (135264147): MFS transporter, PCFT/HCP family, solute carrier family 46 (folate transporter), member 1 [K14613]
  cubn (135254156): cubilin [K14616]
  lmbrd1 (135244629): LMBR1 domain-containing protein 1 [K14617]
  mmachc (135253818): cyanocobalamin reductase (cyanide-eliminating) / alkylcobalamin dealkylase [K14618; EC 1.16.1.6, 2.5.1.151]
  tcn2 (135264704): transcobalamin-2 [K14619]
  slc52a3-1 (135234506): riboflavin transporter 2 [K14620]
  slc52a3-2a (135258121): riboflavin transporter 2 [K14620]
  135239634: phospholipase B1, membrane-associated [K14621; EC 3.1.1.4, 3.1.1.5]
  si:dkey-177p2.18 (135249531): phospholipase B1, membrane-associated [K14621; EC 3.1.1.4, 3.1.1.5]
  135257224: phospholipase B1, membrane-associated [K14621; EC 3.1.1.4, 3.1.1.5]
  amn (135243446): protein amnionless [K18259]

The pathway described above: Vitamin digestion and absorption - Anguilla rostrata (American eel)
KEGG pathway arot04977
Class: Organismal Systems > Digestive system
